# Glycine, serine and threonine metabolism - Clostridium scatologenes
KEGG pathway csq00260
Organism: Clostridium scatologenes (Prokaryotes > Bacteria > Clostridia > Clostridium)
Projected from a reference pathway through KEGG orthologs, so not all of it need apply to this organism.
Class: Metabolism > Amino acid metabolism

Threonine biosynthesis, aspartate => homoserine => threonine (module M00018, complete in this genome)
1. L-Aspartate => 4-Phospho-L-aspartate. ATP + L-Aspartate <=> ADP + 4-Phospho-L-aspartate (R00480, EC 2.7.2.4). Catalysed by aspartate kinase: CSCA_2770, CSCA_1207, CSCA_1690.
2. 4-Phospho-L-aspartate => L-Aspartate 4-semialdehyde. L-Aspartate 4-semialdehyde + Orthophosphate + NADP+ <=> 4-Phospho-L-aspartate + NADPH + H+ (R02291, EC 1.2.1.11). Catalysed by aspartate-semialdehyde dehydrogenase: CSCA_4742, CSCA_1689.
3. L-Aspartate 4-semialdehyde <=> L-Homoserine. L-Homoserine + NAD+ <=> L-Aspartate 4-semialdehyde + NADH + H+ (R01773, EC 1.1.1.3). Catalysed by homoserine dehydrogenase: CSCA_1208, CSCA_3670. Alternatively: L-Homoserine + NADP+ <=> L-Aspartate 4-semialdehyde + NADPH + H+ (R01775, EC 1.1.1.3). Catalysed by homoserine dehydrogenase: CSCA_1208, CSCA_3670.
4. L-Homoserine => O-Phospho-L-homoserine. ATP + L-Homoserine <=> ADP + O-Phospho-L-homoserine (R01771, EC 2.7.1.39). Catalysed by homoserine kinase: CSCA_1206.
5. O-Phospho-L-homoserine => L-Threonine. O-Phospho-L-homoserine + H2O <=> L-Threonine + Orthophosphate (R01466, EC 4.2.3.1). Catalysed by threonine synthase: CSCA_1205.

Glycine cleavage system (module M00621, complete in this genome)
1. Glycine + Lipoylprotein <=> [Protein]-S8-aminomethyldihydrolipoyllysine + CO2 (R03425, EC 1.4.4.2). Catalysed by glycine cleavage system P protein (glycine dehydrogenase) subunit 1: CSCA_3843; glycine cleavage system P protein (glycine dehydrogenase) subunit 2: CSCA_3842.
2. [Protein]-S8-aminomethyldihydrolipoyllysine + Tetrahydrofolate <=> Dihydrolipoylprotein + 5,10-Methylenetetrahydrofolate + Ammonia (R04125, EC 2.1.2.10). Catalysed by glycine cleavage system T protein (aminomethyltransferase): CSCA_3845, CSCA_3579.
3. Dihydrolipoylprotein => Lipoylprotein. Dihydrolipoylprotein + NAD+ <=> Lipoylprotein + NADH + H+ (R03815, EC 1.8.1.4). Catalysed by dihydrolipoyl dehydrogenase: CSCA_2261, CSCA_4546.
4. From the substrate of step 2: Glycine + Tetrahydrofolate => Ammonia + 5,10-Methylenetetrahydrofolate. Glycine + Tetrahydrofolate + NAD+ <=> 5,10-Methylenetetrahydrofolate + Ammonia + CO2 + NADH + H+ (R01221, EC 1.4.1.27). Catalysed by glycine cleavage system P protein (glycine dehydrogenase) subunit 1: CSCA_3843; glycine cleavage system P protein (glycine dehydrogenase) subunit 2: CSCA_3842; dihydrolipoyl dehydrogenase: CSCA_2261, CSCA_4546; glycine cleavage system T protein (aminomethyltransferase): CSCA_3845, CSCA_3579; glycine cleavage system H protein: CSCA_3844, CSCA_4552.

Serine biosynthesis, glycerate-3P => serine (module M00020, partly present)
1. 3-Phospho-D-glycerate <=> 3-Phosphonooxypyruvate. 3-Phospho-D-glycerate + NAD+ <=> 3-Phosphonooxypyruvate + NADH + H+ (R01513, EC 1.1.1.95). Catalysed by D-3-phosphoglycerate dehydrogenase / 2-oxoglutarate reductase: CSCA_4767, CSCA_4889, CSCA_4061.
2. 3-Phosphonooxypyruvate <=> O-Phospho-L-serine. O-Phospho-L-serine + 2-Oxoglutarate <=> 3-Phosphonooxypyruvate + L-Glutamate (R04173, EC 2.6.1.52). Catalysed by phosphoserine aminotransferase: CSCA_4059.
3. O-Phospho-L-serine => L-Serine. Reaction R00582. No gene is listed for this step.

Further reactions
  Glycine <=> L-Serine. 5,10-Methylenetetrahydrofolate + Glycine + H2O <=> Tetrahydrofolate + L-Serine (R00945, EC 2.1.2.1). Catalysed by glycine hydroxymethyltransferase: CSCA_2924.
  L-Serine => Pyruvate. L-Serine <=> Pyruvate + Ammonia (R00220, EC 4.3.1.17, 4.3.1.19). Catalysed by L-serine dehydratase: CSCA_3869, CSCA_3870, CSCA_0375; threonine dehydratase: CSCA_4626, CSCA_1209.
  L-Threonine <=> Glycine. L-Threonine <=> Glycine + Acetaldehyde (R00751, EC 4.1.2.48). Catalysed by threonine aldolase: CSCA_1984, CSCA_2617.
  Aminoacetone => Methylglyoxal. Aminoacetone + H2O + Oxygen <=> Methylglyoxal + Ammonia + Hydrogen peroxide (R02529, EC 1.4.3.4). Catalysed by monoamine oxidase: CSCA_0805.
  Glycine <=> L-Allothreonine. L-Allothreonine <=> Glycine + Acetaldehyde (R06171, EC 4.1.2.48). Catalysed by threonine aldolase: CSCA_1984, CSCA_2617.
  L-Threonine => 2-Oxobutanoate. L-Threonine <=> 2-Oxobutanoate + Ammonia (R00996, EC 4.3.1.19). Catalysed by threonine dehydratase: CSCA_4626, CSCA_1209.
  L-Serine <=> D-Serine (R00589, EC 5.1.1.10). Catalysed by amino-acid racemase: CSCA_1166.
  L-Serine => Phosphatidylserine. CDP-diacylglycerol + L-Serine <=> CMP + Phosphatidylserine (R01800, EC 2.7.8.8). Catalysed by CDP-diacylglycerol---serine O-phosphatidyltransferase: CSCA_3776, CSCA_3867, CSCA_0596.
  L-Serine => L-Tryptophan. L-Serine + Indoleglycerol phosphate <=> L-Tryptophan + D-Glyceraldehyde 3-phosphate + H2O (R02722, EC 4.2.1.20). Catalysed by tryptophan synthase alpha chain: CSCA_1266; tryptophan synthase beta chain: CSCA_1265.
  2-Phospho-D-glycerate <=> 3-Phospho-D-glycerate (R01518, EC 5.4.2.12). Catalysed by 2,3-bisphosphoglycerate-independent phosphoglycerate mutase: CSCA_3825.

Modules complete in this genome
  Threonine biosynthesis, aspartate => homoserine => threonine (M00018)
  Glycine cleavage system (M00621)
